Inositol phosphate metabolism - Lactobacillus apis
KEGG pathway lapi00562
Organism: Lactobacillus apis (Prokaryotes > Bacteria > Bacilli > Lactobacillus)
The steps and any description are KEGG's general ones. This genome's genes are matched to them by orthology.
Only part of this genome's gene assignments is listed here.
Class: Metabolism > Carbohydrate metabolism

[Reactions]
- Glycerone phosphate => D-Glyceraldehyde 3-phosphate. D-Glyceraldehyde 3-phosphate <=> Glycerone phosphate (R01015, EC 5.3.1.1). Catalysed by triosephosphate isomerase (TIM): DKL56_02745.
